Organism: Natranaerovirga hydrolytica. Proteins placed by automatic annotation (unreviewed entries).

Sub-pathway: 2-amino-4-hydroxy-6-hydroxymethyl-7,8-dihydropteridine diphosphate from 7,8-dihydroneopterin triphosphate
Step 3 of 4: dihydroneopterin aldolase (EC 4.1.2.25). Genes: EDC19_1497 (A0A4R1MKP5)
  7,8-dihydroneopterin = 6-hydroxymethyl-7,8-dihydropterin + glycolaldehyde [RHEA:10540]
Step 4 of 4: 2-amino-4-hydroxy-6-hydroxymethyldihydropteridine diphosphokinase (EC 2.7.6.3). Genes: EDC19_1498 (A0A4R1ML42)
  6-hydroxymethyl-7,8-dihydropterin + ATP = (7,8-dihydropterin-6-yl)methyl diphosphate + AMP + H(+) [RHEA:11412]

Sub-pathway: 7,8-dihydrofolate from 2-amino-4-hydroxy-6-hydroxymethyl-7,8-dihydropteridine diphosphate and 4-aminobenzoate
Step 1 of 2: dihydropteroate synthase (EC 2.5.1.15). Genes: EDC19_1493 (A0A4R1MN09)
  (7,8-dihydropterin-6-yl)methyl diphosphate + 4-aminobenzoate = 7,8-dihydropteroate + diphosphate [RHEA:19949]

Sub-pathway: 5,6,7,8-tetrahydrofolate from 7,8-dihydrofolate
Step 1 of 1: dihydrofolate reductase (EC 1.5.1.3). Genes: EDC19_1843 (A0A4R1MIX4), EDC19_2082 (A0A4R1MKK5)
  (6S)-5,6,7,8-tetrahydrofolate + NADP(+) = 7,8-dihydrofolate + NADPH + H(+) [RHEA:15009]

Pathway: tetrahydrofolate biosynthesis (cofactor biosynthesis) in Natranaerovirga hydrolytica.
